Organism: Shimia aestuarii. Proteins placed by automatic annotation (unreviewed entries).

Sub-pathway: (R)-pantoate from 3-methyl-2-oxobutanoate
Step 1 of 2: 3-methyl-2-oxobutanoate hydroxymethyltransferase (EC 2.1.2.11). Genes: panB (SAMN04488042_101892, A0A1I4J7R8)
  (6R)-5,10-methylene-5,6,7,8-tetrahydrofolate + 3-methyl-2-oxobutanoate + H2O = 2-dehydropantoate + (6S)-5,6,7,8-tetrahydrofolate [RHEA:11824]
Step 2 of 2: 2-dehydropantoate 2-reductase (EC 1.1.1.169). Genes: SAMN04488042_10922 (A0A1I4RWC3)
  (R)-pantoate + NADP(+) = 2-dehydropantoate + NADPH + H(+) [RHEA:16233]

Sub-pathway: (R)-pantothenate from (R)-pantoate and beta-alanine
Step 1 of 1: pantoate--beta-alanine ligase (AMP-forming) (EC 6.3.2.1). Genes: panC (SAMN04488042_101891, A0A1I4J6B3)
  (R)-pantoate + beta-alanine + ATP = (R)-pantothenate + AMP + diphosphate + H(+) [RHEA:10912]

Pathway: (R)-pantothenate biosynthesis (cofactor biosynthesis) in Shimia aestuarii.
